Histidine biosynthesis in Acidothermaceae bacterium B102

Genome GCA_033097465.1 (Actinomycetota); 9 of 11 orthologous groups present.

- PrsA, Phosphoribosylpyrophosphate synthetase (COG0462; EC 2.7.6.1): acdb102_06120 (BEP12301.1, 326 aa)
- HisG, ATP phosphoribosyltransferase (COG0040; EC 2.4.2.17): acdb102_43210 (BEP16010.1, 291 aa)
- HisI1, Phosphoribosyl-AMP cyclohydrolase (COG0139; EC 3.5.4.19): acdb102_38400 (BEP15529.1, 176 aa)
- HisA, Phosphoribosylformimino-5-aminoimidazole carboxamide ribonucleotide (ProFAR) isomerase (COG0106; EC 5.3.1.16): acdb102_38330 (BEP15522.1, 244 aa)
- HisF, Imidazole glycerol-phosphate, synthase subunit (COG0107; EC 4.3.2.10): acdb102_38350 (BEP15524.1, 256 aa)
- HisH, Imidazole glycerol-phosphate synthase, glutamine amidotransferase subunit (COG0118; EC 4.3.2.10): acdb102_38320 (BEP15521.1, 203 aa)
- HisB2, Imidazole glycerol-phosphate dehydratase (COG0131; EC 4.2.1.19): acdb102_38300 (BEP15519.1, 195 aa)
- HIS2, Histidinol phosphatase, PHP family (COG1387; EC 3.1.3.15): acdb102_08120 (BEP12501.1, 283 aa), acdb102_21120 (BEP13801.1, 528 aa), acdb102_35510 (BEP15240.1, 340 aa)
- HisD, Histidinol dehydrogenase (COG0141; EC 1.1.1.23): acdb102_23170 (BEP14006.1, 443 aa), acdb102_38230 (BEP15512.1, 437 aa)
Not found in this genome: HisI2 (COG0140), HisB1/GmhB (COG0241)
